# Lipid metabolism > lipid degradation > phospholipase activities > phospholipase A2 activities > phospholipase A2 (pPLA2-I)

Organism: Fragaria vesca
Source: MapMan bin assignment (PLAZA 5.0)

Genes assigned to this bin (1):
- FvH4_3g02460

Identifier: 5.7.2.2.2
Parent bin: Lipid metabolism > lipid degradation > phospholipase activities > phospholipase A2 activities
